A KEGG organism pathway
Organism: Cryptotermes secundus (drywood termite) (Eukaryotes > Animals > Insects > other Insecta)
Genes are placed on KEGG's reference pathway by orthology. The organism may not use every step.

Reactions
- Delta7-Avenasterol => 5-Dehydroavenasterol. Delta7-Avenasterol + 2 Ferrocytochrome b5 + Oxygen + 2 H+ <=> 5-Dehydroavenasterol + 2 Ferricytochrome b5 + 2 H2O (R07486, EC 1.14.19.20). Catalysed by Delta7-sterol 5-desaturase: 111865150.
- 5-Dehydroavenasterol <=> Isofucosterol (R07487, EC 1.3.1.21). Catalysed by 7-dehydrocholesterol reductase: 111867791.
- Isofucosterol => beta-Sitosterol. Isofucosterol + NADPH + H+ <=> beta-Sitosterol + NADP+ (R07488, EC 1.3.1.-). Catalysed by Delta24-sterol reductase: 111872676.
- Episterol => 5-Dehydroepisterol. Episterol + 2 Ferrocytochrome b5 + Oxygen + 2 H+ <=> 5-Dehydroepisterol + 2 Ferricytochrome b5 + 2 H2O (R07491, EC 1.14.19.20). Catalysed by Delta7-sterol 5-desaturase: 111865150.
- 5-Dehydroepisterol <=> 24-Methylenecholesterol (R07492, EC 1.3.1.21). Catalysed by 7-dehydrocholesterol reductase: 111867791.
- 24-Methylenecholesterol => Campesterol. 24-Methylenecholesterol + NADPH + H+ <=> Campesterol + NADP+ (R07493, EC 1.3.1.-). Catalysed by Delta24-sterol reductase: 111872676.
- 4,4-Dimethyl-5alpha-cholesta-8,14,24-trien-3beta-ol => 14-Demethyllanosterol. 14-Demethyllanosterol + NADP+ <=> 4,4-Dimethyl-5alpha-cholesta-8,14,24-trien-3beta-ol + NADPH + H+ (R05639, EC 1.3.1.70). Catalysed by Delta14-sterol reductase (lamin-B receptor): LBR (111872740).
- Zymosterol <=> 5alpha-Cholest-8-en-3beta-ol. Zymosterol + NADPH + H+ <=> 5alpha-Cholest-8-en-3beta-ol + NADP+ (R07498, EC 1.3.1.72). Catalysed by Delta24-sterol reductase: 111872676.
- Lathosterol => 7-Dehydrocholesterol. Lathosterol + 2 Ferrocytochrome b5 + Oxygen + 2 H+ <=> 7-Dehydrocholesterol + 2 Ferricytochrome b5 + 2 H2O (R07215, EC 1.14.19.20). Catalysed by Delta7-sterol 5-desaturase: 111865150.
- 7-Dehydrocholesterol => Cholesterol. Cholesterol + NAD+ <=> 7-Dehydrocholesterol + NADH + H+ (R01451, EC 1.3.1.21). Catalysed by 7-dehydrocholesterol reductase: 111867791.
- 7-Dehydrocholesterol => Cholesterol. Cholesterol + NADP+ <=> 7-Dehydrocholesterol + NADPH + H+ (R01456, EC 1.3.1.21). Catalysed by 7-dehydrocholesterol reductase: 111867791.
- Episterol => 5,7,24(28)-Ergostatrienol. Episterol + 2 Ferrocytochrome b5 + Oxygen + 2 H+ <=> 5,7,24(28)-Ergostatrienol + 2 Ferricytochrome b5 + 2 H2O (R07505). Catalysed by Delta7-sterol 5-desaturase: 111865150.
- 24-Methylenecholesterol => 24-epi-Campesterol. 24-Methylenecholesterol + NADPH + H+ <=> 24-epi-Campesterol + NADP+ (R11096, EC 1.3.1.-). Catalysed by Delta24-sterol reductase: 111872676.
- Lanosterol <=> 24,25-Dihydrolanosterol. Lanosterol + NADPH + H+ <=> 24,25-Dihydrolanosterol + NADP+ (R03689, EC 1.3.1.72). Catalysed by Delta24-sterol reductase: 111872676.
- 14-Demethyllanosterol <=> 4,4-Dimethyl-5alpha-cholesta-8-en-3beta-ol. 14-Demethyllanosterol + NADPH + H+ <=> 4,4-Dimethyl-5alpha-cholesta-8-en-3beta-ol + NADP+ (R07499, EC 1.3.1.72). Catalysed by Delta24-sterol reductase: 111872676.
- 7-Dehydrodesmosterol <=> 7-Dehydrocholesterol. 7-Dehydrodesmosterol + NADPH + H+ <=> 7-Dehydrocholesterol + NADP+ (R07507, EC 1.3.1.72). Catalysed by Delta24-sterol reductase: 111872676.
- Lathosterol <=> 5alpha-Cholesta-7,24-dien-3beta-ol. Lathosterol + NADP+ <=> 5alpha-Cholesta-7,24-dien-3beta-ol + NADPH + H+ (R05703, EC 1.3.1.72). Catalysed by Delta24-sterol reductase: 111872676.
- Cholesterol <=> Desmosterol. Cholesterol + NADP+ <=> Desmosterol + H+ + NADPH (R01457, EC 1.3.1.72). Catalysed by Delta24-sterol reductase: 111872676.
- Cholesterol <=> Cholesterol ester. Acyl-CoA + Cholesterol <=> CoA + Cholesterol ester (R01461, EC 2.3.1.26). Catalysed by sterol O-acyltransferase: 111873548.
- Cholesterol ester => Cholesterol. Cholesterol ester + H2O <=> Cholesterol + Fatty acid (R01462, EC 3.1.1.13). Catalysed by lysosomal acid lipase/cholesteryl ester hydrolase: 111864999, 111865864, 111867755, 111867759, 111871072, 111871711.

This pathway is Steroid biosynthesis - Cryptotermes secundus (drywood termite).
KEGG pathway csec00100
Class: Metabolism > Lipid metabolism
